A KEGG organism pathway
Organism: Carex rostrata (bottle sedge) (Eukaryotes > Plants > Monocots > Sedge family)
Genes are placed on KEGG's reference pathway by orthology. The organism may not use every step.
Only part of this genome's gene assignments is listed here.

Reactions:
* L-Glutamate => gamma-L-Glutamyl-L-cysteine. ATP + L-Glutamate + L-Cysteine <=> ADP + Orthophosphate + gamma-L-Glutamyl-L-cysteine (R00894, EC 6.3.2.2). Catalysed by glutamate---cysteine ligase: GSH1 (144573020).
* 5-Oxoproline => L-Glutamate. ATP + 5-Oxoproline + 2 H2O <=> ADP + Orthophosphate + L-Glutamate (R00251, EC 3.5.2.9). Catalysed by 5-oxoprolinase (ATP-hydrolysing): OXP1 (144565166).
* NADPH + Glutathione disulfide => NADP+ + Glutathione. 2 Glutathione + NADP+ <=> Glutathione disulfide + NADPH + H+ (R00115, EC 1.8.1.7). Catalysed by glutathione reductase (NADPH): 144547698, GR (144559197).
* Glutathione <=> Glutathione disulfide. Dehydroascorbate + 2 Glutathione <=> Glutathione disulfide + Ascorbate (R01108, EC 1.8.5.1). Catalysed by glutathione dehydrogenase/transferase: DHAR3 (144568558), 144574704.
* RX + Glutathione => R-S-Glutathione. RX + Glutathione <=> Halide + R-S-Glutathione (R03522, EC 2.5.1.18). Catalysed by glutathione dehydrogenase/transferase: DHAR3, 144574704.
* Glutathione => Glutathione disulfide. 2 Glutathione + ROOH <=> Glutathione disulfide + H2O + ROH (R12578, EC 1.11.1.27). Catalysed by peroxiredoxin 6: PER1 (144565293).
* Tryparedoxin => Tryparedoxin disulfide. 2'-Deoxyribonucleoside diphosphate + Tryparedoxin disulfide + H2O <=> Ribonucleoside diphosphate + Tryparedoxin (R08363, EC 1.17.4.1). Catalysed by ribonucleoside-diphosphate reductase subunit M2: 144547101, TSO2 (144556407).
* Trypanothione => Trypanothione disulfide. 2'-Deoxyribonucleoside diphosphate + Trypanothione disulfide + H2O <=> Ribonucleoside diphosphate + Trypanothione (R08364, EC 1.17.4.1). Catalysed by ribonucleoside-diphosphate reductase subunit M2: 144547101, TSO2.
* NADP+ => NADPH. beta-D-Glucose 6-phosphate + NADP+ <=> D-Glucono-1,5-lactone 6-phosphate + NADPH + H+ (R02736, EC 1.1.1.363, 1.1.1.49). Catalysed by glucose-6-phosphate 1-dehydrogenase: 144566557.
* Ascorbate => Dehydroascorbate. Ascorbate + Hydrogen peroxide <=> Dehydroascorbate + 2 H2O (R00644, EC 1.11.1.11). Catalysed by L-ascorbate peroxidase: 144552937, APX1 (144555314), TAPX (144566233), APX3 (144567014), APX6 (144568557).

Name of this pathway: Glutathione metabolism - Carex rostrata (bottle sedge)
KEGG pathway crot00480
Class: Metabolism > Metabolism of other amino acids
